Organism: Isoptericola jiangsuensis. Proteins placed by automatic annotation (unreviewed entries).

Sub-pathway: D-alanine from L-alanine
Step 1 of 1: alanine racemase (EC 5.1.1.1). Genes: ATJ88_0897 (A0A2A9EUN6)
  L-alanine = D-alanine [RHEA:20249]

Pathway: D-alanine biosynthesis (amino-acid biosynthesis) in Isoptericola jiangsuensis.
